A KEGG organism pathway
Organism: Chryseobacterium scophthalmum (Prokaryotes > Bacteria > Bacteroidota > Chryseobacterium)
Projected from a reference pathway through KEGG orthologs, so not all of it need apply to this organism.
Only part of this genome's gene assignments is listed here.

## Genes
  rpoN (ACLB9Y_03290): RNA polymerase sigma-54 factor [K03092]

This pathway is Flagellar assembly - Chryseobacterium scophthalmum.
KEGG pathway csco02040
Class: Cellular Processes > Cell motility
